LPS lipid A biosynthesis in Mycetocola tolaasinivorans

Class: Bacterial outer membrane biogenesis. Proteins placed by automatic annotation (unreviewed entries).

Member: glucosamine-1-phosphate N-acetyltransferase (EC 2.3.1.157); UDP-N-acetylglucosamine diphosphorylase (EC 2.7.7.23). Genes: glmU (D9V32_14275, A0A3L7A276)
  alpha-D-glucosamine 1-phosphate + acetyl-CoA = N-acetyl-alpha-D-glucosamine 1-phosphate + CoA + H(+) [RHEA:13725]
  N-acetyl-alpha-D-glucosamine 1-phosphate + UTP + H(+) = UDP-N-acetyl-alpha-D-glucosamine + diphosphate [RHEA:13509]
